3,8-divinyl-chlorophyllide a biosynthesis II (anaerobic) in Microchloropsis gaditana
Subsystem of 16bestgem Nannochloropsis gaditana, a genome-scale metabolic model of Microchloropsis gaditana. It holds 5 reactions and 12 genes.

1. light-independent protochlorophyllide reductase subunit N (RXN-17485)
   2 H2O + 3,8-divinyl protochlorophyllide a + 2 a reduced ferredoxin [iron-sulfur] cluster + 2 ATP → chlorophyllide a2 + 2 an oxidized ferredoxin [iron-sulfur] cluster + 2 ADP + 2 phosphate  (cytosol)
   Genes: (chlN [Naga_1Chloroplast21]) or (chlB [Naga_1Chloroplast10]) or (chlL [Naga_1Chloroplast33])

2. magnesium chelatase ATPase subunit I (RXN1F-20)
   ATP + protoporphyrin IX + Mg2+ + H2O → 3 H+ + Mg-protoporphyrin + phosphate + ADP  (cytosol)
   Genes: (chlI [Naga_1Chloroplast23]) or (Naga_102668g1) or (Naga_100105g7) or (Naga_100001g81)

3. mg-protoporphyrin ix methyl transferase (RXN-MG-PROTOPORPHYRIN-METHYLESTER-SYN)
   S-adenosyl-L-methionine + Mg-protoporphyrin → S-adenosyl-L-homocysteine + magnesium-protoporphyrin IX 13-monomethyl ester  (cytosol)
   Genes: Naga_100008g68

4. uroporphyrinogen decarboxylase (UROGENDECARBOX-RXN)
   uroporphyrinogen-III + 4 H+ → coproporphyrinogen III + 4 CO2  (cytosol)
   Genes: (Naga_100017g11) or (Naga_100096g24) or (Naga_100003g83)

5. oxygen-independent coproporphyrinogen iii oxidase (HEMN-RXN)
   2 S-adenosyl-L-methionine + coproporphyrinogen III → protoporphyrinogen IX + 2 CO2 + 2 L-methionine + 2 5'-deoxyadenosine  (cytosol)
   Genes: Naga_102067g1